Organism: Homo sapiens

Components:
ZNF320 (Zinc finger protein 320, UniProt A2RRD8)
ZNF724 (Zinc finger protein 724, UniProt A8MTY0)
ZNF267 (Zinc finger protein 267, UniProt Q14586)
ZNF460 (Zinc finger protein 460, UniProt Q14592)
ZNF787 (Zinc finger protein 787, UniProt Q6DD87)
ZNF480 (Zinc finger protein 480, UniProt Q8WV37)
ZNF714 (Zinc finger protein 714, UniProt Q96N38)

hu.MAP: huMAP3_10086.1
Evidence: machine learning method evidence used in automatic assertion (ECO:0008004)

Complex: Predicted complex ZNF267-ZNF320-ZNF460-ZNF480 and others
Complex Portal accession: CPX-23524